Organism: Drosophila willistoni. Proteins placed by automatic annotation (unreviewed entries).

Member: 2-methoxy-6-polyprenyl-1,4-benzoquinol methylase (EC 2.1.1.201). Genes: Dwil\GK16503 (Dwil_GK16503, B4N2H1)
  a 2-methoxy-6-(all-trans-polyprenyl)benzene-1,4-diol + S-adenosyl-L-methionine = a 5-methoxy-2-methyl-3-(all-trans-polyprenyl)benzene-1,4-diol + S-adenosyl-L-homocysteine + H(+) [RHEA:28286]
Member: 3-demethylubiquinol 3-O-methyltransferase (EC 2.1.1.64); polyprenyldihydroxybenzoate methyltransferase (EC 2.1.1.114). Genes: Dwil\GK21052 (Dwil_GK21052, B4N7C3)
  a 3-demethylubiquinol + S-adenosyl-L-methionine = a ubiquinol + S-adenosyl-L-homocysteine + H(+) [RHEA:44380]
  a 3-demethylubiquinone + S-adenosyl-L-methionine = a ubiquinone + S-adenosyl-L-homocysteine [RHEA:81215]
  a 3,4-dihydroxy-5-(all-trans-polyprenyl)benzoate + S-adenosyl-L-methionine = a 4-hydroxy-3-methoxy-5-(all-trans-polyprenyl)benzoate + S-adenosyl-L-homocysteine + H(+) [RHEA:44452]
Member: 4-hydroxybenzoate polyprenyltransferase (EC 2.5.1.39). Genes: Dwil\GK14102 (Dwil_GK14102, B4NGM9)
  an all-trans-polyprenyl diphosphate + 4-hydroxybenzoate = a 4-hydroxy-3-(all-trans-polyprenyl)benzoate + diphosphate [RHEA:44504]
  all-trans-decaprenyl diphosphate + 4-hydroxybenzoate = 4-hydroxy-3-(all-trans-decaprenyl)benzoate + diphosphate [RHEA:44564]
  all-trans-nonaprenyl diphosphate + 4-hydroxybenzoate = 4-hydroxy-3-(all-trans-nonaprenyl)benzoate + diphosphate [RHEA:17709]
Member: 3-demethoxyubiquinol 3-hydroxylase (EC 1.14.99.60). Genes: Dwil\GK25105 (Dwil_GK25105, B4NCD1)
  a 5-methoxy-2-methyl-3-(all-trans-polyprenyl)benzene-1,4-diol + AH2 + O2 = a 3-demethylubiquinol + A + H2O [RHEA:50908]
Member: 2-methoxy-6-polyprenylphenol 4-hydroxylase (EC 1.14.15.46); 4-hydroxy-3-polyprenylbenzoate 5-hydroxylase (EC 1.14.15.45). Genes: Dwil\GK14906 (Dwil_GK14906, B4MWC8)
  a 2-methoxy-6-(all-trans-polyprenyl)phenol + 2 reduced [2Fe-2S]-[ferredoxin] + O2 + 2 H(+) = a 2-methoxy-6-(all-trans-polyprenyl)benzene-1,4-diol + 2 oxidized [2Fe-2S]-[ferredoxin] + H2O [RHEA:81183]
  a 4-hydroxy-3-(all-trans-polyprenyl)benzoate + 2 reduced [2Fe-2S]-[ferredoxin] + O2 + 2 H(+) = a 3,4-dihydroxy-5-(all-trans-polyprenyl)benzoate + 2 oxidized [2Fe-2S]-[ferredoxin] + H2O [RHEA:81195]
Other members. Genes: Dwil\GK17800 (Dwil_GK17800, B4N655)

Pathway: ubiquinone biosynthesis (cofactor biosynthesis) in Drosophila willistoni.
